AGORA2 Paludibacter jiangxiensis NM7: Glycerophospholipid metabolism
Organism: Paludibacter jiangxiensis NM7
157 reactions and 18 genes.
Reactions are grouped by the subsystem they have in other AGORA2 strains.

- 1-acyl-sn-glycerol 3-phosphate(2-) + Dodecanoyl-ACP (n-C12:0ACP) -> acyl carrier protein + 1,2-didodecanoyl-sn-glycerol 3-phosphate in the cytoplasm. 1-tetradecanoyl-sn-glycerol 3-phosphate O-acyltransferase (n-C12:0) (EC 2.3.1.51), encoded by PJIAN_RS07995 or PJIAN_RS10910.
- 2-methylbutanoyl-CoA(4-) + acyl carrier protein <-> 2-methylbutanoyl-ACP,2-methylbutyryl-ACP + CoA in the cytoplasm. 2-methylbutanoyl-CoA[acyl-carrier-protein] transferase (EC 2.3.1.180), encoded by PJIAN_RS05455.
- 14-methyl-hexa-decanoyl-ACP + CoA <-> acyl carrier protein + fa12coa,Anteiso-C17:0 CoA Anteisoheptadecanoyl-CoA in the cytoplasm. 14-methyl-hexa-decanoyl-ACP[acyl-carrier-protein] transferase (EC 2.3.1.180), encoded by PJIAN_RS05455.
- 12-methyl-tetra-decanoyl-ACP + CoA <-> acyl carrier protein + fa4coa,Anteiso-C15:0 CoA Anteisopentadecanoyl-CoA in the cytoplasm. 12-methyl-tetra-decanoyl-ACP[acyl-carrier-protein] transferase (EC 2.3.1.180), encoded by PJIAN_RS05455.
- acyl carrier protein + isobutyryl-CoA(4-) <-> 2-methylpropionyl-ACP,isobutyryl-ACP + CoA in the cytoplasm. 2-methylpropionyl-CoA[acyl-carrier-protein] transferase (EC 2.3.1.180), encoded by PJIAN_RS05455.
- 14-methyl-pentadecanoyl-ACP + CoA <-> acyl carrier protein + fa6coa,Iso-C16:0 CoA Isohexadecanoyl-CoA in the cytoplasm. 14-methyl-pentadecanoyl-ACP[acyl-carrier-protein] transferase (EC 2.3.1.180), encoded by PJIAN_RS05455.
- 15-methyl-hexa-decanoyl-ACP + CoA <-> acyl carrier protein + fa11coa, Iso-C17:0 CoA Isoheptadecanoyl-CoA in the cytoplasm. 15-methyl-hexa-decanoyl-ACP[acyl-carrier-protein] transferase (EC 2.3.1.180), encoded by PJIAN_RS05455.
- 13-methyl-tetra-decanoyl-ACP + CoA <-> acyl carrier protein + fa3coa,Iso-C15:0 CoA Isopentadecanoyl-CoA in the cytoplasm. 13-methyl-tetra-decanoyl-ACP[acyl-carrier-protein] transferase (EC 2.3.1.180), encoded by PJIAN_RS05455.
- 12-methyl-tridecanoyl-ACP + CoA <-> acyl carrier protein + fa1coa,Iso-C14:0 CoA Isotetradecanoyl-CoA in the cytoplasm. 12-methyl-tridecanoyl-ACP[acyl-carrier-protein] transferase (EC 2.3.1.180), encoded by PJIAN_RS05455.
- acyl carrier protein + Isovaleryl-CoA <-> 3-methylbutanoyl-ACP,isovaleryl-ACP + CoA in the cytoplasm. 3-methylbutanoyl-CoA[acyl-carrier-protein] transferase (EC 2.3.1.180), encoded by PJIAN_RS05455.
- CoA + Palmitoyl-ACP (n-C16:0ACP) <-> acyl carrier protein + Palmitoyl-CoA (n-C16:0CoA) in the cytoplasm. hexadecanoyl-ACP[acyl-carrier-protein] transferase (EC 2.3.1.180), encoded by PJIAN_RS05455.
- CoA + Octadecanoyl-ACP (n-C18:0ACP) <-> acyl carrier protein + Stearoyl-CoA (n-C18:0CoA) in the cytoplasm. stearyl-ACP[acyl-carrier-protein] transferase (EC 2.3.1.180), encoded by PJIAN_RS05455.
- CoA + Myristoyl-ACP (n-C14:0ACP) <-> acyl carrier protein + Tetradecanoyl-CoA (n-C14:0CoA) in the cytoplasm. tetradecanoyl-ACP[acyl-carrier-protein] transferase (EC 2.3.1.180), encoded by PJIAN_RS05455.
- 1-tetradecanoyl-sn-glycerol 3-phosphate + Tetradecanoyl-CoA (n-C14:0CoA) -> CoA + 1,2-ditetradecanoyl-sn-glycerol 3-phosphate in the cytoplasm. myristoyl-1-acylglycerol-3-phosphate O-acyltransferase (EC 2.3.1.51), encoded by PJIAN_RS10910 or PJIAN_RS07995.
- CTP + H+ + 1,2-ditetradecanoyl-sn-glycerol 3-phosphate -> CDP-1,2-ditetradecanoylglycerol + Diphosphate in the cytoplasm. CDP-diacylglycerol synthetase (n-C14:0) (EC 2.7.7.41), encoded by PJIAN_RS04290.
- CDP-1,2-ditetradecanoylglycerol + Glycerol 3-phosphate -> CMP + H+ + Phosphatidylglycerophosphate (ditetradecanoyl, n-C14:0) in the cytoplasm. Phosphatidylglycerol synthase (n-C14:0) (EC 2.7.8.5), encoded by PJIAN_RS03105.
- CDP-1,2-ditetradecanoylglycerol + L-serine -> CMP + H+ + phosphatidylserine (ditetradecanoyl, n-C14:0) in the cytoplasm. Phosphatidylserine syntase (n-C14:0) (EC 2.7.8.8), encoded by PJIAN_RS01500.
- H+ + phosphatidylserine (ditetradecanoyl, n-C14:0) -> CO2 + phosphatidylethanolamine (ditetradecanoyl, n-C14:0) in the cytoplasm. Phosphatidylserine decarboxylase (n-C14:0) (EC 4.1.1.65), encoded by PJIAN_RS04285.
- 1-octadecanoyl-sn-glycerol 3-phosphate + Stearoyl-CoA (n-C18:0CoA) -> CoA + 1,2-dioctadecanoyl-sn-glycerol 3-phosphate in the cytoplasm. stearoyl-1-acylglycerol-3-phosphate O-acyltransferase (EC 2.3.1.51), encoded by PJIAN_RS07995 or PJIAN_RS10910.
- CTP + H+ + 1,2-dioctadecanoyl-sn-glycerol 3-phosphate -> CDP-1,2-dioctadecanoylglycerol + Diphosphate in the cytoplasm. CDP-diacylglycerol synthetase (n-C18:0) (EC 2.7.7.41), encoded by PJIAN_RS04290.
- CDP-1,2-dioctadecanoylglycerol + Glycerol 3-phosphate -> CMP + H+ + Phosphatidylglycerophosphate (dioctadecanoyl, n-C18:0) in the cytoplasm. Phosphatidylglycerol synthase (n-C18:0) (EC 2.7.8.5), encoded by PJIAN_RS03105.
- H2O + Phosphatidylglycerophosphate (dioctadecanoyl, n-C18:0) -> Phosphatidylglycerol (dioctadecanoyl, n-C18:0) + phosphate in the cytoplasm. phosphatidylglycerol phosphate phosphatase (n-C18:0) (EC 3.1.3.27), no gene assigned.
- 2 Phosphatidylglycerol (dioctadecanoyl, n-C18:0) <-> cardiolipin (tetraoctadecanoyl, n-C18:0) + Glycerol in the cytoplasm. stearoyl-cardiolipin synthase (EC 2.7.8.-), encoded by PJIAN_RS02705.
- 2 Phosphatidylglycerol (ditetradecanoyl, n-C14:0) <-> cardiolipin (tetratetradecanoyl, n-C14:0) + Glycerol in the cytoplasm. myristoyl-cardiolipin synthase (EC 2.7.8.-), encoded by PJIAN_RS02705.
- 2 Phosphatidylglycerol (dihexadecanoyl, n-C16:0) <-> cardiolipin (tetrahexadecanoyl, n-C16:0) + Glycerol in the cytoplasm. palmitoyl-cardiolipin synthase (EC 2.7.8.-), encoded by PJIAN_RS02705.
- 2 Phosphatidylglycerol (12-methyl-tetradecanoyl, anteiso-C15) <-> cardiolipin (12-methyl-tetradecanoyl, anteiso-C15) + Glycerol in the cytoplasm. anteisopentadecanoyl-cardiolipin synthase (EC 2.7.8.-), encoded by PJIAN_RS02705.
- 2 Phosphatidylglycerol (14-methyl-hexadecanoyl, anteiso-C17) <-> cardiolipin (14-methyl-hexadecanoyl, anteiso-C17) + Glycerol in the cytoplasm. anteisoheptadecanoyl-cardiolipin synthase (EC 2.7.8.-), encoded by PJIAN_RS02705.
- 2 Phosphatidylglycerol (12-methyltridecanoyl, iso-C14) <-> cardiolipin (12-methyl-tridecanoyl, iso-C14) + Glycerol in the cytoplasm. isotetradecanoyl-cardiolipin synthase (EC 2.7.8.-), encoded by PJIAN_RS02705.
- 2 Phosphatidylglycerol (13-methyltetradecanoyl, iso-C15) <-> cardiolipin (13-methyl-tetradecanoyl, iso-C15) + Glycerol in the cytoplasm. isopentadecanoyl-cardiolipin synthase (EC 2.7.8.-), encoded by PJIAN_RS02705.
- 2 Phosphatidylglycerol (14-methylpentadecanoyl, iso-C16) <-> cardiolipin (14-methyl-pentadecanoyl, iso-C16) + Glycerol in the cytoplasm. isohexadecanoyl-cardiolipin synthase (EC 2.7.8.-), encoded by PJIAN_RS02705.
- 2 Phosphatidylglycerol (15-methyl-hexadecanoyl, iso-C17) <-> cardiolipin (15-methyl-hexadecanoyl, iso-C17) + Glycerol in the cytoplasm. isoheptadecanoyl-cardiolipin synthase (EC 2.7.8.-), encoded by PJIAN_RS02705.
- ATP + Glycerol -> ADP + Glycerol 3-phosphate + H+ in the cytoplasm. Glycerol Kinase (EC 2.7.1.30), encoded by PJIAN_RS03770.
- fa12coa,Anteiso-C17:0 CoA Anteisoheptadecanoyl-CoA + Glycerol 3-phosphate -> 1-anteisoheptadecanoyl-sn-glycerol 3-phosphate (14-methyl-hexadecanoyl, anteiso-C17) + CoA in the cytoplasm. anteisoheptadecanoyl-glycerol-3-phosphate O-acyltransferase (EC 2.3.1.15), no gene assigned.
- 1-anteisoheptadecanoyl-sn-glycerol 3-phosphate (14-methyl-hexadecanoyl, anteiso-C17) + fa12coa,Anteiso-C17:0 CoA Anteisoheptadecanoyl-CoA -> CoA + 1,2-dianteisoheptadecanoyl-sn-glycerol 3-phosphate (14-methyl-hexadecanoyl, anteiso-C17) in the cytoplasm. anteisoheptadecanoyl-1-acylglycerol-3-phosphate O-acyltransferase (EC 2.3.1.51), encoded by PJIAN_RS07995 or PJIAN_RS10910.
- CTP + H+ + 1,2-dianteisoheptadecanoyl-sn-glycerol 3-phosphate (14-methyl-hexadecanoyl, anteiso-C17) -> CDP-1,2-dianteisoheptadecanoylglycerol (14-methyl-hexadecanoyl, anteiso-C17) + Diphosphate in the cytoplasm. anteisoheptadecanoyl-phosphatidate cytidylyltransferase (EC 2.7.7.41), encoded by PJIAN_RS04290.
- CDP-1,2-dianteisoheptadecanoylglycerol (14-methyl-hexadecanoyl, anteiso-C17) + Glycerol 3-phosphate -> CMP + H+ + Phosphatidylglycerophosphate (14-methyl-hexadecanoyl, anteiso-C17) in the cytoplasm. anteisoheptadecanoyl-CDPdiacylglycerolsn-glycerol-3-phosphate 3-phosphatidyltransferase (EC 2.7.8.5), encoded by PJIAN_RS03105.
- H2O + Phosphatidylglycerophosphate (14-methyl-hexadecanoyl, anteiso-C17) -> Phosphatidylglycerol (14-methyl-hexadecanoyl, anteiso-C17) + phosphate in the cytoplasm. anteisoheptadecanoyl-Phosphatidylglycerophosphate phosphohydrolase (EC 3.1.3.27), no gene assigned.
- CDP-1,2-dianteisoheptadecanoylglycerol (14-methyl-hexadecanoyl, anteiso-C17) + L-serine -> CMP + H+ + Phosphatidylserine (14-methyl-hexadecanoyl, anteiso-C17) in the cytoplasm. anteisoheptadecanoyl-CDPdiacylglycerol-serine O-phosphatidyltransferase (EC 2.7.8.8), encoded by PJIAN_RS01500.
- H+ + Phosphatidylserine (14-methyl-hexadecanoyl, anteiso-C17) -> CO2 + Phosphatidylethanolamine (14-methyl-hexadecanoyl, anteiso-C17) in the cytoplasm. anteisoheptadecanoyl-phosphatidylserine decarboxylase (EC 4.1.1.65), encoded by PJIAN_RS04285.
- Glycerol 3-phosphate + fa11coa, Iso-C17:0 CoA Isoheptadecanoyl-CoA -> 1-isoheptadecanoyl-sn-glycerol 3-phosphate (15-methyl-hexadecanoyl, iso-C17) + CoA in the cytoplasm. isoheptadecanoyl-glycerol-3-phosphate O-acyltransferase (EC 2.3.1.15), no gene assigned.
- 1-isoheptadecanoyl-sn-glycerol 3-phosphate (15-methyl-hexadecanoyl, iso-C17) + fa11coa, Iso-C17:0 CoA Isoheptadecanoyl-CoA -> CoA + 1,2-diisoheptadecanoyl-sn-glycerol 3-phosphate (15-methyl-hexadecanoyl, iso-C17) in the cytoplasm. isoheptadecanoyl-1-acylglycerol-3-phosphate O-acyltransferase (EC 2.3.1.51), encoded by PJIAN_RS07995 or PJIAN_RS10910.
- CTP + H+ + 1,2-diisoheptadecanoyl-sn-glycerol 3-phosphate (15-methyl-hexadecanoyl, iso-C17) -> CDP-1,2-diisoheptadecanoylglycerol (15-methyl-hexadecanoyl, iso-C17) + Diphosphate in the cytoplasm. isoheptadecanoyl-phosphatidate cytidylyltransferase (EC 2.7.7.41), encoded by PJIAN_RS04290.
- CDP-1,2-diisoheptadecanoylglycerol (15-methyl-hexadecanoyl, iso-C17) + Glycerol 3-phosphate -> CMP + H+ + Phosphatidylglycerophosphate (15-methyl-hexadecanoyl, iso-C17) in the cytoplasm. isoheptadecanoyl-CDPdiacylglycerolsn-glycerol-3-phosphate 3-phosphatidyltransferase (EC 2.7.8.5), encoded by PJIAN_RS03105.
- H2O + Phosphatidylglycerophosphate (15-methyl-hexadecanoyl, iso-C17) -> Phosphatidylglycerol (15-methyl-hexadecanoyl, iso-C17) + phosphate in the cytoplasm. isoheptadecanoyl-Phosphatidylglycerophosphate phosphohydrolase (EC 3.1.3.27), no gene assigned.
- CDP-1,2-diisoheptadecanoylglycerol (15-methyl-hexadecanoyl, iso-C17) + L-serine -> CMP + H+ + Phosphatidylserine (15-methyl-hexadecanoyl, iso-C17) in the cytoplasm. isoheptadecanoyl-CDPdiacylglycerol-serine O-phosphatidyltransferase (EC 2.7.8.8), encoded by PJIAN_RS01500.
- H+ + Phosphatidylserine (15-methyl-hexadecanoyl, iso-C17) -> CO2 + Phosphatidylethanolamine (15-methyl-hexadecanoyl, iso-C17) in the cytoplasm. isoheptadecanoyl-phosphatidylserine decarboxylase (EC 4.1.1.65), encoded by PJIAN_RS04285.
- CTP + Glycerol 3-phosphate + H+ -> CDPglycerol + Diphosphate in the cytoplasm. glycerol-3-phosphate cytidylyltransferase (EC 2.7.7.39), encoded by PJIAN_RS08260.
- Glycerol 3-phosphate + NAD+ <-> Dihydroxyacetone phosphate + H+ + NADH in the cytoplasm. Glycerol-3-Phosphate Dehydrogenase (NAD) (EC 1.1.1.94), encoded by PJIAN_RS13160.
- Dihydroxyacetone phosphate + H2O -> glycerone + phosphate in the cytoplasm. Alkaline Phosphatase (EC 3.1.3.1), encoded by PJIAN_RS03490 or PJIAN_RS13645 or PJIAN_RS12935 or PJIAN_RS14000.
- Glycerol 3-phosphate + NADP+ -> Dihydroxyacetone phosphate + H+ + NADPH in the cytoplasm. glycerol-3-phosphate dehydrogenase (NADP) (EC 1.1.1.94), encoded by PJIAN_RS13160.
- CDP-1,2-didodecanoylglycerol + Glycerol 3-phosphate -> CMP + H+ + Phosphatidylglycerophosphate (didodecanoyl, n-C12:0) in the cytoplasm. Phosphatidylglycerol synthase (n-C12:0) (EC 2.7.8.5), encoded by PJIAN_RS03105.
- CDP-1,2-ditetradec-7-enoylglycerol + Glycerol 3-phosphate -> CMP + H+ + Phosphatidylglycerophosphate (ditetradec-7-enoyl, n-C14:1) in the cytoplasm. Phosphatidylglycerol synthase (n-C14:1) (EC 2.7.8.5), encoded by PJIAN_RS03105.
- CDP-1,2-dihexadecanoylglycerol + Glycerol 3-phosphate -> CMP + H+ + Phosphatidylglycerophosphate (dihexadecanoyl, n-C16:0) in the cytoplasm. Phosphatidylglycerol synthase (n-C16:0) (EC 2.7.8.5), encoded by PJIAN_RS03105.
- CDP-1,2-dihexadec-9-enoylglycerol + Glycerol 3-phosphate -> CMP + H+ + Phosphatidylglycerophosphate (dihexadec-9-enoyl, n-C16:1) in the cytoplasm. Phosphatidylglycerol synthase (n-C16:1) (EC 2.7.8.5), encoded by PJIAN_RS03105.
- CDP-1,2-dioctadec-11-enoylglycerol + Glycerol 3-phosphate -> CMP + H+ + Phosphatidylglycerophosphate (dioctadec-11-enoyl, n-C18:1) in the cytoplasm. Phosphatidylglycerol synthase (n-C18:1) (EC 2.7.8.5), encoded by PJIAN_RS03105.
- CDP-1,2-dianteisopentadecanoylglycerol (12-methyl-tetradecanoyl, anteiso-C15) + Glycerol 3-phosphate -> CMP + H+ + Phosphatidylglycerophosphate (12-methyl-tetradecanoyl, anteiso-C15) in the cytoplasm. anteisopentadecanoyl-CDPdiacylglycerolsn-glycerol-3-phosphate 3-phosphatidyltransferase (EC 2.7.8.5), encoded by PJIAN_RS03105.
- CDP-1,2-diisotetradecanoylglycerol (12-methyl-tridecanoyl, iso-C14) + Glycerol 3-phosphate -> CMP + H+ + Phosphatidylglycerophosphate (12-methyltridecanoyl, iso-C14) in the cytoplasm. isotetradecanoyl-CDPdiacylglycerolsn-glycerol-3-phosphate 3-phosphatidyltransferase (EC 2.7.8.5), encoded by PJIAN_RS03105.
- CDP-1,2-diisopentadecanoylglycerol (13-methyl-tetradecanoyl, iso-C15) + Glycerol 3-phosphate -> CMP + H+ + Phosphatidylglycerophosphate (13-methyltetradecanoyl, iso-C15) in the cytoplasm. isopentadecanoyl-CDPdiacylglycerolsn-glycerol-3-phosphate 3-phosphatidyltransferase (EC 2.7.8.5), encoded by PJIAN_RS03105.
- CDP-1,2-diisohexadecanoylglycerol (14-methyl-pentadecanoyl, iso-C16) + Glycerol 3-phosphate -> CMP + H+ + Phosphatidylglycerophosphate (14-methylpentadecanoyl, iso-C16) in the cytoplasm. isohexadecanoyl-CDPdiacylglycerolsn-glycerol-3-phosphate 3-phosphatidyltransferase (EC 2.7.8.5), encoded by PJIAN_RS03105.
- CDP-1,2-dioctadecanoylglycerol + L-serine -> CMP + H+ + phosphatidylserine (dioctadecanoyl, n-C18:0) in the cytoplasm. Phosphatidylserine syntase (n-C18:0) (EC 2.7.8.8), encoded by PJIAN_RS01500.
- H+ + phosphatidylserine (dioctadecanoyl, n-C18:0) -> CO2 + phosphatidylethanolamine (dioctadecanoyl, n-C18:0) in the cytoplasm. Phosphatidylserine decarboxylase (n-C18:0) (EC 4.1.1.65), encoded by PJIAN_RS04285.
- 1-hexadecanoyl-sn-glycerol 3-phosphate + Palmitoyl-CoA (n-C16:0CoA) -> CoA + 1,2-dihexadecanoyl-sn-glycerol 3-phosphate in the cytoplasm. palmitoyl-1-acylglycerol-3-phosphate O-acyltransferase (EC 2.3.1.51), encoded by PJIAN_RS07995 or PJIAN_RS10910.
- CTP + H+ + 1,2-dihexadecanoyl-sn-glycerol 3-phosphate -> CDP-1,2-dihexadecanoylglycerol + Diphosphate in the cytoplasm. CDP-diacylglycerol synthetase (n-C16:0) (EC 2.7.7.41), encoded by PJIAN_RS04290.
- CDP-1,2-dihexadecanoylglycerol + L-serine -> CMP + H+ + phosphatidylserine (dihexadecanoyl, n-C16:0) in the cytoplasm. Phosphatidylserine syntase (n-C16:0) (EC 2.7.8.8), encoded by PJIAN_RS01500.
- H+ + phosphatidylserine (dihexadecanoyl, n-C16:0) -> CO2 + phosphatidylethanolamine (dihexadecanoyl, n-C16:0) in the cytoplasm. Phosphatidylserine decarboxylase (n-C16:0) (EC 4.1.1.65), encoded by PJIAN_RS04285.
- 1-isotetradecanoyl-sn-glycerol 3-phosphate (12-methyl-tridecanoyl, iso-C14) + fa1coa,Iso-C14:0 CoA Isotetradecanoyl-CoA -> CoA + H+ + 1,2-diisotetradecanoyl-sn-glycerol 3-phosphate (12-methyl-tridecanoyl, iso-C14) in the cytoplasm. isotetradecanoyl-1-acylglycerol-3-phosphate O-acyltransferase (EC 2.3.1.51), encoded by PJIAN_RS10910 or PJIAN_RS07995.
- CTP + H+ + 1,2-diisotetradecanoyl-sn-glycerol 3-phosphate (12-methyl-tridecanoyl, iso-C14) -> CDP-1,2-diisotetradecanoylglycerol (12-methyl-tridecanoyl, iso-C14) + Diphosphate in the cytoplasm. isotetradecanoyl-phosphatidate cytidylyltransferase (EC 2.7.7.41), encoded by PJIAN_RS04290.
- CDP-1,2-diisotetradecanoylglycerol (12-methyl-tridecanoyl, iso-C14) + L-serine -> CMP + H+ + Phosphatidylserine (12-methyl-tridecanoyl, iso-C14) in the cytoplasm. isotetradecanoyl-CDPdiacylglycerol-serine O-phosphatidyltransferase (EC 2.7.8.8), encoded by PJIAN_RS01500.
- H+ + Phosphatidylserine (12-methyl-tridecanoyl, iso-C14) -> CO2 + Phosphatidylethanolamine (12-methyl-tridecanoyl, iso-C14) in the cytoplasm. isotetradecanoyl-phosphatidylserine decarboxylase (EC 4.1.1.65), encoded by PJIAN_RS04285.
- 1-isopentadecanoyl-sn-glycerol 3-phosphate (13-methyl-tetradecanoyl, iso-C15) + fa3coa,Iso-C15:0 CoA Isopentadecanoyl-CoA -> CoA + H+ + 1,2-diisopentadecanoyl-sn-glycerol 3-phosphate (13-methyl-tetradecanoyl, iso-C15) in the cytoplasm. isopentadecanoyl-1-acylglycerol-3-phosphate O-acyltransferase (EC 2.3.1.51), encoded by PJIAN_RS07995 or PJIAN_RS10910.
- CTP + H+ + 1,2-diisopentadecanoyl-sn-glycerol 3-phosphate (13-methyl-tetradecanoyl, iso-C15) -> CDP-1,2-diisopentadecanoylglycerol (13-methyl-tetradecanoyl, iso-C15) + Diphosphate in the cytoplasm. isopentadecanoyl-phosphatidate cytidylyltransferase (EC 2.7.7.41), encoded by PJIAN_RS04290.
- CDP-1,2-diisopentadecanoylglycerol (13-methyl-tetradecanoyl, iso-C15) + L-serine -> CMP + H+ + Phosphatidylserine (13-methyl-tetradecanoyl, iso-C15) in the cytoplasm. isopentadecanoyl-CDPdiacylglycerol-serine O-phosphatidyltransferase (EC 2.7.8.8), encoded by PJIAN_RS01500.
- H+ + Phosphatidylserine (13-methyl-tetradecanoyl, iso-C15) -> CO2 + Phosphatidylethanolamine (13-methyl-tetradecanoyl, iso-C15) in the cytoplasm. isopentadecanoyl-phosphatidylserine decarboxylase (EC 4.1.1.65), encoded by PJIAN_RS04285.
- 1-isohexadecanoyl-sn-glycerol 3-phosphate (14-methyl-pentadecanoyl, iso-C16) + fa6coa,Iso-C16:0 CoA Isohexadecanoyl-CoA -> CoA + H+ + 1,2-diisohexadecanoyl-sn-glycerol 3-phosphate (14-methyl-pentadecanoyl, iso-C16) in the cytoplasm. isohexadecanoyl-1-acylglycerol-3-phosphate O-acyltransferase (EC 2.3.1.51), encoded by PJIAN_RS10910 or PJIAN_RS07995.
- CTP + H+ + 1,2-diisohexadecanoyl-sn-glycerol 3-phosphate (14-methyl-pentadecanoyl, iso-C16) -> CDP-1,2-diisohexadecanoylglycerol (14-methyl-pentadecanoyl, iso-C16) + Diphosphate in the cytoplasm. isohexadecanoyl-phosphatidate cytidylyltransferase (EC 2.7.7.41), encoded by PJIAN_RS04290.
- CDP-1,2-diisohexadecanoylglycerol (14-methyl-pentadecanoyl, iso-C16) + L-serine -> CMP + H+ + Phosphatidylserine (14-methyl-pentadecanoyl, iso-C16) in the cytoplasm. isohexadecanoyl-CDPdiacylglycerol-serine O-phosphatidyltransferase (EC 2.7.8.8), encoded by PJIAN_RS01500.
- H+ + Phosphatidylserine (14-methyl-pentadecanoyl, iso-C16) -> CO2 + Phosphatidylethanolamine (14-methyl-pentadecanoyl, iso-C16) in the cytoplasm. isohexadecanoyl-phosphatidylserine decarboxylase (EC 4.1.1.65), encoded by PJIAN_RS04285.
- 1-anteisopentadecanoyl-sn-glycerol 3-phosphate (12-methyl-tetradecanoyl, anteiso-C15) + fa4coa,Anteiso-C15:0 CoA Anteisopentadecanoyl-CoA -> CoA + H+ + 1,2-dianteisopentadecanoyl-sn-glycerol 3-phosphate (12-methyl-tetradecanoyl, anteiso-C15) in the cytoplasm. anteisopentadecanoyl-1-acylglycerol-3-phosphate O-acyltransferase (EC 2.3.1.51), encoded by PJIAN_RS10910 or PJIAN_RS07995.
- CTP + H+ + 1,2-dianteisopentadecanoyl-sn-glycerol 3-phosphate (12-methyl-tetradecanoyl, anteiso-C15) -> CDP-1,2-dianteisopentadecanoylglycerol (12-methyl-tetradecanoyl, anteiso-C15) + Diphosphate in the cytoplasm. anteisopentadecanoyl-phosphatidate cytidylyltransferase (EC 2.7.7.41), encoded by PJIAN_RS04290.
- CDP-1,2-dianteisopentadecanoylglycerol (12-methyl-tetradecanoyl, anteiso-C15) + L-serine -> CMP + H+ + Phosphatidylserine (12-methyl-tetradecanoyl, anteiso-C15) in the cytoplasm. anteisopentadecanoyl-CDPdiacylglycerol-serine O-phosphatidyltransferase (EC 2.7.8.8), encoded by PJIAN_RS01500.
- H+ + Phosphatidylserine (12-methyl-tetradecanoyl, anteiso-C15) -> CO2 + Phosphatidylethanolamine (12-methyl-tetradecanoyl, anteiso-C15) in the cytoplasm. anteisopentadecanoyl-phosphatidylserine decarboxylase (EC 4.1.1.65), encoded by PJIAN_RS04285.
- CTP + H+ + 1,2-didodecanoyl-sn-glycerol 3-phosphate -> CDP-1,2-didodecanoylglycerol + Diphosphate in the cytoplasm. CDP-diacylglycerol synthetase (n-C12:0) (EC 2.7.7.41), encoded by PJIAN_RS04290.
- CDP-1,2-didodecanoylglycerol + L-serine -> CMP + H+ + phosphatidylserine (didodecanoyl, n-C12:0) in the cytoplasm. Phosphatidylserine syntase (n-C12:0) (EC 2.7.8.8), encoded by PJIAN_RS01500.
- H+ + phosphatidylserine (didodecanoyl, n-C12:0) -> CO2 + phosphatidylethanolamine (didodecanoyl, n-C12:0) in the cytoplasm. Phosphatidylserine decarboxylase (n-C12:0) (EC 4.1.1.65), encoded by PJIAN_RS04285.
- 1-tetradecanoyl-sn-glycerol 3-phosphate + Myristoyl-ACP (n-C14:0ACP) -> acyl carrier protein + 1,2-ditetradecanoyl-sn-glycerol 3-phosphate in the cytoplasm. 1-tetradecanoyl-sn-glycerol 3-phosphate O-acyltransferase (n-C14:0) (EC 2.3.1.51), encoded by PJIAN_RS07995 or PJIAN_RS10910.
- 1-tetradec-7-enoyl-sn-glycerol 3-phosphate + cis-tetradec-7-enoyl-[acyl-carrier protein] (n-C14:1) -> acyl carrier protein + 1,2-ditetradec-7-enoyl-sn-glycerol 3-phosphate in the cytoplasm. 1-tetradec-7-enoyl-sn-glycerol 3-phosphate O-acyltransferase (n-C14:1) (EC 2.3.1.51), encoded by PJIAN_RS07995 or PJIAN_RS10910.
- CTP + H+ + 1,2-ditetradec-7-enoyl-sn-glycerol 3-phosphate -> CDP-1,2-ditetradec-7-enoylglycerol + Diphosphate in the cytoplasm. CDP-diacylglycerol synthetase (n-C14:1) (EC 2.7.7.41), encoded by PJIAN_RS04290.
- CDP-1,2-ditetradec-7-enoylglycerol + L-serine -> CMP + H+ + phosphatidylserine (ditetradec-7-enoyl, n-C14:1) in the cytoplasm. Phosphatidylserine syntase (n-C14:1) (EC 2.7.8.8), encoded by PJIAN_RS01500.
- H+ + phosphatidylserine (ditetradec-7-enoyl, n-C14:1) -> CO2 + phosphatidylethanolamine (ditetradec-7-enoyl, n-C14:1) in the cytoplasm. Phosphatidylserine decarboxylase (n-C14:1) (EC 4.1.1.65), encoded by PJIAN_RS04285.
- 1-hexadecanoyl-sn-glycerol 3-phosphate + Palmitoyl-ACP (n-C16:0ACP) -> acyl carrier protein + 1,2-dihexadecanoyl-sn-glycerol 3-phosphate in the cytoplasm. 1-hexadecanoyl-sn-glycerol 3-phosphate O-acyltransferase (n-C16:0) (EC 2.3.1.51), encoded by PJIAN_RS07995 or PJIAN_RS10910.
- 1-hexadec-9-enoyl-sn-glycerol 3-phosphate + cis-hexadec-9-enoyl-[acyl-carrier protein] (n-C16:1) -> acyl carrier protein + 1,2-dihexadec-9-enoyl-sn-glycerol 3-phosphate in the cytoplasm. 1-hexadec-7-enoyl-sn-glycerol 3-phosphate O-acyltransferase (n-C16:1) (EC 2.3.1.51), encoded by PJIAN_RS10910 or PJIAN_RS07995.
- CTP + H+ + 1,2-dihexadec-9-enoyl-sn-glycerol 3-phosphate -> CDP-1,2-dihexadec-9-enoylglycerol + Diphosphate in the cytoplasm. CDP-diacylglycerol synthetase (n-C16:1) (EC 2.7.7.41), encoded by PJIAN_RS04290.
- CDP-1,2-dihexadec-9-enoylglycerol + L-serine -> CMP + H+ + phosphatidylserine (dihexadec-9-enoyl, n-C16:1) in the cytoplasm. Phosphatidylserine syntase (n-C16:1) (EC 2.7.8.8), encoded by PJIAN_RS01500.
- H+ + phosphatidylserine (dihexadec-9-enoyl, n-C16:1) -> CO2 + phosphatidylethanolamine (dihexadec-9enoyl, n-C16:1) in the cytoplasm. Phosphatidylserine decarboxylase (n-C16:1) (EC 4.1.1.65), encoded by PJIAN_RS04285.
- 1-octadecanoyl-sn-glycerol 3-phosphate + Octadecanoyl-ACP (n-C18:0ACP) -> acyl carrier protein + 1,2-dioctadecanoyl-sn-glycerol 3-phosphate in the cytoplasm. 1-octadecanoyl-sn-glycerol 3-phosphate O-acyltransferase (n-C18:0) (EC 2.3.1.51), encoded by PJIAN_RS07995 or PJIAN_RS10910.
- 1-octadec-11-enoyl-sn-glycerol 3-phosphate + cis-octadec-11-enoyl-[acyl-carrier protein] (n-C18:1) -> acyl carrier protein + 1,2-dioctadec-11-enoyl-sn-glycerol 3-phosphate in the cytoplasm. 1-octadec-7-enoyl-sn-glycerol 3-phosphate O-acyltransferase (n-C18:1) (EC 2.3.1.51), encoded by PJIAN_RS10910 or PJIAN_RS07995.
- CTP + H+ + 1,2-dioctadec-11-enoyl-sn-glycerol 3-phosphate -> CDP-1,2-dioctadec-11-enoylglycerol + Diphosphate in the cytoplasm. CDP-diacylglycerol synthetase (n-C18:1) (EC 2.7.7.41), encoded by PJIAN_RS04290.
- CDP-1,2-dioctadec-11-enoylglycerol + L-serine -> CMP + H+ + phosphatidylserine (dioctadec-11-enoyl, n-C18:1) in the cytoplasm. Phosphatidylserine syntase (n-C18:1) (EC 2.7.8.8), encoded by PJIAN_RS01500.
- H+ + phosphatidylserine (dioctadec-11-enoyl, n-C18:1) -> CO2 + phosphatidylethanolamine (dioctadec-11-enoyl, n-C18:1) in the cytoplasm. Phosphatidylserine decarboxylase (n-C18:1) (EC 4.1.1.65), encoded by PJIAN_RS04285.
- 1,2-Diacyl-sn-glycerol (didodecanoyl, n-C12:0) + ATP -> ADP + H+ + 1,2-didodecanoyl-sn-glycerol 3-phosphate in the cytoplasm. diacylglycerol kinase (n-C12:0) (EC 2.7.1.107), encoded by PJIAN_RS12290.
- 1,2-Diacyl-sn-glycerol (ditetradecanoyl, n-C14:0) + ATP -> ADP + H+ + 1,2-ditetradecanoyl-sn-glycerol 3-phosphate in the cytoplasm. diacylglycerol kinase (n-C14:0) (EC 2.7.1.107), encoded by PJIAN_RS12290.
- 1,2-Diacyl-sn-glycerol (ditetradec-7-enoyl, n-C14:1) + ATP -> ADP + H+ + 1,2-ditetradec-7-enoyl-sn-glycerol 3-phosphate in the cytoplasm. diacylglycerol kinase (n-C14:1) (EC 2.7.1.107), encoded by PJIAN_RS12290.
- 1,2-Diacyl-sn-glycerol (dihexadecanoyl, n-C16:0) + ATP -> ADP + H+ + 1,2-dihexadecanoyl-sn-glycerol 3-phosphate in the cytoplasm. diacylglycerol kinase (n-C16:0) (EC 2.7.1.107), encoded by PJIAN_RS12290.
- 1,2-Diacyl-sn-glycerol (dihexadec-9-enoyl, n-C16:1) + ATP -> ADP + H+ + 1,2-dihexadec-9-enoyl-sn-glycerol 3-phosphate in the cytoplasm. diacylglycerol kinase (n-C16:1) (EC 2.7.1.107), encoded by PJIAN_RS12290.
- 1,2-Diacyl-sn-glycerol (dioctadecanoyl, n-C18:0) + ATP -> ADP + H+ + 1,2-dioctadecanoyl-sn-glycerol 3-phosphate in the cytoplasm. diacylglycerol kinase (n-C18:0) (EC 2.7.1.107), encoded by PJIAN_RS12290.
- 1,2-Diacyl-sn-glycerol (dioctadec-11-enoyl, n-C18:1) + ATP -> ADP + H+ + 1,2-dioctadec-11-enoyl-sn-glycerol 3-phosphate in the cytoplasm. diacylglycerol kinase (n-C18:1) (EC 2.7.1.107), encoded by PJIAN_RS12290.
- sn-Glycero-3-phosphocholine + H2O -> Choline + Glycerol 3-phosphate + H+ in the cytoplasm. Glycerophosphodiester Phosphodiesterase (Glycerophosphocholine) (EC 3.1.4.2, 3.1.4.46), encoded by PJIAN_RS02935.
- 1,2-Dianteisoheptadecanoyl-sn-glycerol + ATP -> ADP + H+ + 1,2-dianteisoheptadecanoyl-sn-glycerol 3-phosphate (14-methyl-hexadecanoyl, anteiso-C17) in the cytoplasm. anteisoheptadecanoyl-Diacylglycerol kinase (EC 2.7.1.107), encoded by PJIAN_RS12290.
- 1,2-Dianteisopentadecanoyl-sn-glycerol + ATP -> ADP + H+ + 1,2-dianteisopentadecanoyl-sn-glycerol 3-phosphate (12-methyl-tetradecanoyl, anteiso-C15) in the cytoplasm. anteisopentadecanoyl-Diacylglycerol kinase (EC 2.7.1.107), encoded by PJIAN_RS12290.
- 1,2-Diisoheptadecanoyl-sn-glycerol + ATP -> ADP + H+ + 1,2-diisoheptadecanoyl-sn-glycerol 3-phosphate (15-methyl-hexadecanoyl, iso-C17) in the cytoplasm. isoheptadecanoyl-Diacylglycerol kinase (EC 2.7.1.107), encoded by PJIAN_RS12290.
- 1,2-Diisohexadecanoyl-sn-glycerol + ATP -> ADP + H+ + 1,2-diisohexadecanoyl-sn-glycerol 3-phosphate (14-methyl-pentadecanoyl, iso-C16) in the cytoplasm. isohexadecanoyl-Diacylglycerol kinase (EC 2.7.1.107), encoded by PJIAN_RS12290.
- 1,2-Diisopentadecanoyl-sn-glycerol + ATP -> ADP + H+ + 1,2-diisopentadecanoyl-sn-glycerol 3-phosphate (13-methyl-tetradecanoyl, iso-C15) in the cytoplasm. isopentadecanoyl-Diacylglycerol kinase (EC 2.7.1.107), encoded by PJIAN_RS12290.
- 1,2-Diisotetradecanoyl-sn-glycerol + ATP -> ADP + H+ + 1,2-diisotetradecanoyl-sn-glycerol 3-phosphate (12-methyl-tridecanoyl, iso-C14) in the cytoplasm. isotetradecanoyl-Diacylglycerol kinase (EC 2.7.1.107), encoded by PJIAN_RS12290.
- 1-acyl-sn-glycerol 3-phosphate(2-) + H2O -> laurate + Glycerol 3-phosphate + H+ in the cytoplasm. Lysophospholipase L1 (2-acylglycerophosphotidate, n-C12:0) (EC 3.1.1.5), encoded by PJIAN_RS08000.
- 1-tetradecanoyl-sn-glycerol 3-phosphate + H2O -> Glycerol 3-phosphate + H+ + tetradecanoate (n-C14:0) in the cytoplasm. Lysophospholipase L1 (2-acylglycerophosphotidate, n-C14:0) (EC 3.1.1.5), encoded by PJIAN_RS08000.
- 1-tetradec-7-enoyl-sn-glycerol 3-phosphate + H2O -> Glycerol 3-phosphate + H+ + tetradecenoate (n-C14:1) in the cytoplasm. Lysophospholipase L1 (2-acylglycerophosphotidate, n-C14:1) (EC 3.1.1.5), encoded by PJIAN_RS08000.
- 1-hexadecanoyl-sn-glycerol 3-phosphate + H2O -> Glycerol 3-phosphate + H+ + Hexadecanoate (n-C16:0) in the cytoplasm. Lysophospholipase L1 (2-acylglycerophosphotidate, n-C16:0) (EC 3.1.1.5), encoded by PJIAN_RS08000.
- 1-hexadec-9-enoyl-sn-glycerol 3-phosphate + H2O -> Glycerol 3-phosphate + H+ + Hexadecenoate (n-C16:1) in the cytoplasm. Lysophospholipase L1 (2-acylglycerophosphotidate, n-C16:1) (EC 3.1.1.5), encoded by PJIAN_RS08000.
- 1-octadecanoyl-sn-glycerol 3-phosphate + H2O -> Glycerol 3-phosphate + H+ + octadecanoate (n-C18:0) in the cytoplasm. Lysophospholipase L1 (2-acylglycerophosphotidate, n-C18:0) (EC 3.1.1.5), encoded by PJIAN_RS08000.
- 1-octadec-11-enoyl-sn-glycerol 3-phosphate + H2O -> Glycerol 3-phosphate + H+ + octadecenoate (n-C18:1) in the cytoplasm. Lysophospholipase L1 (2-acylglycerophosphotidate, n-C18:1) (EC 3.1.1.5), encoded by PJIAN_RS08000.
- 1-Acyl-sn-glycero-3-phosphoethanolamine (n-C12:0) + H2O -> laurate + sn-Glycero-3-phosphoethanolamine + H+ in the cytoplasm. Lysophospholipase L1 (2-acylglycerophosphoethanolamine, n-C12:0) (EC 3.1.1.5), encoded by PJIAN_RS08000.
- sn-Glycero-3-phosphoethanolamine + H2O -> Ethanolamine + Glycerol 3-phosphate + H+ in the cytoplasm. Glycerophosphodiester phosphodiesterase (Glycerophosphoethanolamine) (EC 3.1.4.46), encoded by PJIAN_RS02935.
- 1-Acyl-sn-glycero-3-phosphoethanolamine (n-C14:0) + H2O -> sn-Glycero-3-phosphoethanolamine + H+ + tetradecanoate (n-C14:0) in the cytoplasm. Lysophospholipase L1 (2-acylglycerophosphoethanolamine, n-C14:0) (EC 3.1.1.5), encoded by PJIAN_RS08000.
- 1-Acyl-sn-glycero-3-phosphoethanolamine (n-C14:1) + H2O -> sn-Glycero-3-phosphoethanolamine + H+ + tetradecenoate (n-C14:1) in the cytoplasm. Lysophospholipase L1 (2-acylglycerophosphoethanolamine, n-C14:1) (EC 3.1.1.5), encoded by PJIAN_RS08000.
- 1-Acyl-sn-glycero-3-phosphoethanolamine (n-C16:0) + H2O -> sn-Glycero-3-phosphoethanolamine + H+ + Hexadecanoate (n-C16:0) in the cytoplasm. Lysophospholipase L1 (2-acylglycerophosphoethanolamine, n-C16:0) (EC 3.1.1.5), encoded by PJIAN_RS08000.
- 1-Acyl-sn-glycero-3-phosphoethanolamine (n-C16:1) + H2O -> sn-Glycero-3-phosphoethanolamine + H+ + Hexadecenoate (n-C16:1) in the cytoplasm. Lysophospholipase L1 (2-acylglycerophosphoethanolamine, n-C16:1) (EC 3.1.1.5), encoded by PJIAN_RS08000.
- 1-Acyl-sn-glycero-3-phosphoethanolamine (n-C18:0) + H2O -> sn-Glycero-3-phosphoethanolamine + H+ + octadecanoate (n-C18:0) in the cytoplasm. Lysophospholipase L1 (2-acylglycerophosphoethanolamine, n-C18:0) (EC 3.1.1.5), encoded by PJIAN_RS08000.
- 1-Acyl-sn-glycero-3-phosphoethanolamine (n-C18:1) + H2O -> sn-Glycero-3-phosphoethanolamine + H+ + octadecenoate (n-C18:1) in the cytoplasm. Lysophospholipase L1 (2-acylglycerophosphoethanolamine, n-C18:1) (EC 3.1.1.5), encoded by PJIAN_RS08000.
- 1-Acyl-sn-glycero-3-phosphoglycerol (n-C12:0) + H2O -> laurate + Glycerophosphoglycerol + H+ in the cytoplasm. Lysophospholipase L1 (2-acylglycerophosphoglycerol, n-C12:0) (EC 3.1.1.5), encoded by PJIAN_RS08000.
- Glycerophosphoglycerol + H2O -> Glycerol 3-phosphate + Glycerol + H+ in the cytoplasm. Glycerophosphodiester phosphodiesterase (Glycerophosphoglycerol) (EC 3.1.4.46), encoded by PJIAN_RS02935.
- 1-Acyl-sn-glycero-3-phosphoglycerol (n-C14:0) + H2O -> Glycerophosphoglycerol + H+ + tetradecanoate (n-C14:0) in the cytoplasm. Lysophospholipase L1 (2-acylglycerophosphoglycerol, n-C14:0) (EC 3.1.1.5), encoded by PJIAN_RS08000.
- 1-Acyl-sn-glycero-3-phosphoglycerol (n-C14:1) + H2O -> Glycerophosphoglycerol + H+ + tetradecenoate (n-C14:1) in the cytoplasm. Lysophospholipase L1 (2-acylglycerophosphoglycerol, n-C14:1) (EC 3.1.1.5), encoded by PJIAN_RS08000.
- 1-Acyl-sn-glycero-3-phosphoglycerol (n-C16:0) + H2O -> Glycerophosphoglycerol + H+ + Hexadecanoate (n-C16:0) in the cytoplasm. Lysophospholipase L1 (2-acylglycerophosphoglycerol, n-C16:0) (EC 3.1.1.5), encoded by PJIAN_RS08000.
- 1-Acyl-sn-glycero-3-phosphoglycerol (n-C16:1) + H2O -> Glycerophosphoglycerol + H+ + Hexadecenoate (n-C16:1) in the cytoplasm. Lysophospholipase L1 (2-acylglycerophosphoglycerol, n-C16:1) (EC 3.1.1.5), encoded by PJIAN_RS08000.
- 1-Acyl-sn-glycero-3-phosphoglycerol (n-C18:0) + H2O -> Glycerophosphoglycerol + H+ + octadecanoate (n-C18:0) in the cytoplasm. Lysophospholipase L1 (2-acylglycerophosphoglycerol, n-C18:0) (EC 3.1.1.5), encoded by PJIAN_RS08000.
- 1-Acyl-sn-glycero-3-phosphoglycerol (n-C18:1) + H2O -> Glycerophosphoglycerol + H+ + octadecenoate (n-C18:1) in the cytoplasm. Lysophospholipase L1 (2-acylglycerophosphoglycerol, n-C18:1) (EC 3.1.1.5), encoded by PJIAN_RS08000.
- 2-dodecanoyl-sn-glycerol 3-phosphate + H2O -> laurate + Glycerol 3-phosphate + 2 H+ in the cytoplasm. Lysophospholipase L2 (2-acylglycerophosphotidate, n-C12:0) (EC 3.1.1.5), encoded by PJIAN_RS08000.
- 2-tetradecanoyl-sn-glycerol 3-phosphate + H2O -> Glycerol 3-phosphate + 2 H+ + tetradecanoate (n-C14:0) in the cytoplasm. Lysophospholipase L2 (2-acylglycerophosphotidate, n-C14:0) (EC 3.1.1.5), encoded by PJIAN_RS08000.
- 2-tetradec-7-enoyl-sn-glycerol 3-phosphate + H2O -> Glycerol 3-phosphate + 2 H+ + tetradecenoate (n-C14:1) in the cytoplasm. Lysophospholipase L2 (2-acylglycerophosphotidate, n-C14:1) (EC 3.1.1.5), encoded by PJIAN_RS08000.
- 2-hexadecanoyl-sn-glycerol 3-phosphate + H2O -> Glycerol 3-phosphate + 2 H+ + Hexadecanoate (n-C16:0) in the cytoplasm. Lysophospholipase L2 (2-acylglycerophosphotidate, n-C16:0) (EC 3.1.1.5), encoded by PJIAN_RS08000.
- 2-hexadec-9-enoyl-sn-glycerol 3-phosphate + H2O -> Glycerol 3-phosphate + 2 H+ + Hexadecenoate (n-C16:1) in the cytoplasm. Lysophospholipase L2 (2-acylglycerophosphotidate, n-C16:1) (EC 3.1.1.5), encoded by PJIAN_RS08000.
- 2-octadecanoyl-sn-glycerol 3-phosphate + H2O -> Glycerol 3-phosphate + 2 H+ + octadecanoate (n-C18:0) in the cytoplasm. Lysophospholipase L2 (2-acylglycerophosphotidate, n-C18:0) (EC 3.1.1.5), encoded by PJIAN_RS08000.
- 2-octadec-11-enoyl-sn-glycerol 3-phosphate + H2O -> Glycerol 3-phosphate + 2 H+ + octadecenoate (n-C18:1) in the cytoplasm. Lysophospholipase L2 (2-acylglycerophosphotidate, n-C18:1) (EC 3.1.1.5), encoded by PJIAN_RS08000.
- 2-Acyl-sn-glycero-3-phosphoethanolamine (n-C12:0) + H2O -> laurate + sn-Glycero-3-phosphoethanolamine + H+ in the cytoplasm. Lysophospholipase L2 (2-acylglycerophosphoethanolamine, n-C12:0) (EC 3.1.1.5), encoded by PJIAN_RS08000.
- 2-Acyl-sn-glycero-3-phosphoethanolamine (n-C14:0) + H2O -> sn-Glycero-3-phosphoethanolamine + H+ + tetradecanoate (n-C14:0) in the cytoplasm. Lysophospholipase L2 (2-acylglycerophosphoethanolamine, n-C14:0) (EC 3.1.1.5), encoded by PJIAN_RS08000.
- 2-Acyl-sn-glycero-3-phosphoethanolamine (n-C14:1) + H2O -> sn-Glycero-3-phosphoethanolamine + H+ + tetradecenoate (n-C14:1) in the cytoplasm. Lysophospholipase L2 (2-acylglycerophosphoethanolamine, n-C14:1) (EC 3.1.1.5), encoded by PJIAN_RS08000.
- 2-Acyl-sn-glycero-3-phosphoethanolamine (n-C16:0) + H2O -> sn-Glycero-3-phosphoethanolamine + H+ + Hexadecanoate (n-C16:0) in the cytoplasm. Lysophospholipase L2 (2-acylglycerophosphoethanolamine, n-C16:0) (EC 3.1.1.5), encoded by PJIAN_RS08000.
- 2-Acyl-sn-glycero-3-phosphoethanolamine (n-C16:1) + H2O -> sn-Glycero-3-phosphoethanolamine + H+ + Hexadecenoate (n-C16:1) in the cytoplasm. Lysophospholipase L2 (2-acylglycerophosphoethanolamine, n-C16:1) (EC 3.1.1.5), encoded by PJIAN_RS08000.
- 2-Acyl-sn-glycero-3-phosphoethanolamine (n-C18:0) + H2O -> sn-Glycero-3-phosphoethanolamine + H+ + octadecanoate (n-C18:0) in the cytoplasm. Lysophospholipase L2 (2-acylglycerophosphoethanolamine, n-C18:0) (EC 3.1.1.5), encoded by PJIAN_RS08000.
- 2-Acyl-sn-glycero-3-phosphoethanolamine (n-C18:1) + H2O -> sn-Glycero-3-phosphoethanolamine + H+ + octadecenoate (n-C18:1) in the cytoplasm. Lysophospholipase L2 (2-acylglycerophosphoethanolamine, n-C18:1) (EC 3.1.1.5), encoded by PJIAN_RS08000.
- 2-Acyl-sn-glycero-3-phosphoglycerol (n-C12:0) + H2O -> laurate + Glycerophosphoglycerol + H+ in the cytoplasm. Lysophospholipase L2 (2-acylglycerophosphoglycerol, n-C12:0) (EC 3.1.1.5), encoded by PJIAN_RS08000.
- 2-Acyl-sn-glycero-3-phosphoglycerol (n-C14:0) + H2O -> Glycerophosphoglycerol + H+ + tetradecanoate (n-C14:0) in the cytoplasm. Lysophospholipase L2 (2-acylglycerophosphoglycerol, n-C14:0) (EC 3.1.1.5), encoded by PJIAN_RS08000.
- 2-Acyl-sn-glycero-3-phosphoglycerol (n-C14:1) + H2O -> Glycerophosphoglycerol + H+ + tetradecenoate (n-C14:1) in the cytoplasm. Lysophospholipase L2 (2-acylglycerophosphoglycerol, n-C14:1) (EC 3.1.1.5), encoded by PJIAN_RS08000.
- 2-Acyl-sn-glycero-3-phosphoglycerol (n-C16:0) + H2O -> Glycerophosphoglycerol + H+ + Hexadecanoate (n-C16:0) in the cytoplasm. Lysophospholipase L2 (2-acylglycerophosphoglycerol, n-C16:0) (EC 3.1.1.5), encoded by PJIAN_RS08000.
- 2-Acyl-sn-glycero-3-phosphoglycerol (n-C16:1) + H2O -> Glycerophosphoglycerol + H+ + Hexadecenoate (n-C16:1) in the cytoplasm. Lysophospholipase L2 (2-acylglycerophosphoglycerol, n-C16:1) (EC 3.1.1.5), encoded by PJIAN_RS08000.
- 2-Acyl-sn-glycero-3-phosphoglycerol (n-C18:0) + H2O -> Glycerophosphoglycerol + H+ + octadecanoate (n-C18:0) in the cytoplasm. Lysophospholipase L2 (2-acylglycerophosphoglycerol, n-C18:0) (EC 3.1.1.5), encoded by PJIAN_RS08000.
- 2-Acyl-sn-glycero-3-phosphoglycerol (n-C18:1) + H2O -> Glycerophosphoglycerol + H+ + octadecenoate (n-C18:1) in the cytoplasm. Lysophospholipase L2 (2-acylglycerophosphoglycerol, n-C18:1) (EC 3.1.1.5), encoded by PJIAN_RS08000.